MapMan bin: Cellular respiration > oxidative phosphorylation > NADH dehydrogenase complex > non-core modules > alpha subcomplex > component NDUFA6
Species: Sequoiadendron giganteum
Database: MapMan bin assignment (PLAZA 5.0)
Identifier: 2.4.1.4.1.5
Parent bin: Cellular respiration > oxidative phosphorylation > NADH dehydrogenase complex > non-core modules > alpha subcomplex

Genes assigned to this bin (2):
- SEGI_02182
- SEGI_36145
